Malonyl-CoA biosynthesis in Marinobacter manganoxydans MnI7-9

Class: Lipid metabolism. Proteins placed by automatic annotation (unreviewed entries).

Sub-pathway: malonyl-CoA from acetyl-CoA
Step 1 of 1: biotin carboxylase (EC 6.3.4.14). Genes: KYE_04861 (G6YQA3)
  N(6)-biotinyl-L-lysyl-[protein] + hydrogencarbonate + ATP = N(6)-carboxybiotinyl-L-lysyl-[protein] + ADP + phosphate + H(+) [RHEA:13501]
Step 1 of 1: acetyl-CoA carboxytransferase (EC 2.1.3.15). Genes: accD (KYE_07033, G6YRB6), accA (KYE_10218, G6YT53)
  N(6)-carboxybiotinyl-L-lysyl-[protein] + acetyl-CoA = N(6)-biotinyl-L-lysyl-[protein] + malonyl-CoA [RHEA:54728]
